Pathway: Porphyrin metabolism - Flavivirga abyssicola
KEGG pathway fay00860
Organism: Flavivirga abyssicola (Prokaryotes > Bacteria > Bacteroidota > Flavivirga)
Projected from a reference pathway through KEGG orthologs, so not all of it need apply to this organism.
Class: Metabolism > Metabolism of cofactors and vitamins

## Heme biosynthesis, plants and bacteria, glutamate => heme (module M00121, complete in this genome)
1. L-Glutamate => L-Glutamyl-tRNA(Glu). tRNA(Glu) + L-Glutamate + ATP <=> L-Glutamyl-tRNA(Glu) + Diphosphate + AMP (R05578, EC 6.1.1.17). Catalysed by glutamyl-tRNA synthetase: gltX (Q4Q34_07385).
2. L-Glutamyl-tRNA(Glu) => (S)-4-Amino-5-oxopentanoate. L-Glutamyl-tRNA(Glu) + NADPH + H+ <=> (S)-4-Amino-5-oxopentanoate + tRNA(Glu) + NADP+ (R04109, EC 1.2.1.70). Catalysed by glutamyl-tRNA reductase: hemA (Q4Q34_06595).
3. (S)-4-Amino-5-oxopentanoate => 5-Aminolevulinate. 5-Aminolevulinate <=> (S)-4-Amino-5-oxopentanoate (R02272, EC 5.4.3.8). Catalysed by glutamate-1-semialdehyde 2,1-aminomutase: hemL (Q4Q34_03530).
4. 5-Aminolevulinate => Porphobilinogen. 2 5-Aminolevulinate <=> Porphobilinogen + 2 H2O (R00036, EC 4.2.1.24). Catalysed by porphobilinogen synthase: hemB (Q4Q34_06630).
5. Porphobilinogen => Hydroxymethylbilane. 4 Porphobilinogen + H2O <=> Hydroxymethylbilane + 4 Ammonia (R00084, EC 2.5.1.61). Catalysed by hydroxymethylbilane synthase: hemC (Q4Q34_06600).
6. Hydroxymethylbilane => Uroporphyrinogen III. Hydroxymethylbilane <=> Uroporphyrinogen III + H2O (R03165, EC 4.2.1.75). Catalysed by uroporphyrinogen-III synthase: Q4Q34_05220.
7. Uroporphyrinogen III => Coproporphyrinogen III. Uroporphyrinogen III <=> Coproporphyrinogen III + 4 CO2 (R03197, EC 4.1.1.37). Catalysed by uroporphyrinogen decarboxylase: hemE (Q4Q34_06610).
8. Coproporphyrinogen III => Protoporphyrinogen IX. Coproporphyrinogen III + Oxygen <=> Protoporphyrinogen IX + 2 CO2 + 2 H2O (R03220, EC 1.3.3.3). Catalysed by coproporphyrinogen III oxidase: hemF (Q4Q34_06625). Alternatively: Coproporphyrinogen III + 2 S-Adenosyl-L-methionine <=> Protoporphyrinogen IX + 2 CO2 + 2 L-Methionine + 2 5'-Deoxyadenosine (R06895, EC 1.3.98.3). Catalysed by oxygen-independent coproporphyrinogen III oxidase: hemN (Q4Q34_12910).
9. Protoporphyrinogen IX => Protoporphyrin. Protoporphyrinogen IX + 3 Acceptor <=> Protoporphyrin + 3 Reduced acceptor (R12605, EC 1.3.99.-). Catalysed by protoporphyrinogen IX oxidase: Q4Q34_06580.
10. Protoporphyrin => Heme. Protoporphyrin + Fe2+ <=> Heme + 2 H+ (R00310, EC 4.98.1.1). Catalysed by protoporphyrin/coproporphyrin ferrochelatase: hemH (Q4Q34_06585).

## Cobalamin biosynthesis, cobyrinate a,c-diamide => cobalamin (module M00122, partly present)
1. Cob(II)yrinate a,c diamide => Adenosyl cobyrinate a,c diamide. 2 ATP + 2 Cob(II)yrinate a,c diamide + [Reduced NADPH---hemoprotein reductase] <=> 2 Triphosphate + 2 Adenosyl cobyrinate a,c diamide + [Oxidized NADPH---hemoprotein reductase] (R12184, EC 2.5.1.17). Catalysed by cob(I)alamin adenosyltransferase: Q4Q34_01220.
2. Adenosyl cobyrinate a,c diamide => Adenosyl cobyrinate hexaamide. Reaction R05225. No gene is listed for this step.
3. Adenosyl cobyrinate hexaamide => Adenosyl cobinamide. Reaction R07302. No gene is listed for this step.
4. Adenosyl cobinamide => Adenosyl cobinamide phosphate. Adenosyl cobinamide + ATP <=> Adenosyl cobinamide phosphate + ADP (R05221, EC 2.7.1.156). Catalysed by adenosylcobinamide kinase / adenosylcobinamide-phosphate guanylyltransferase: Q4Q34_13410. Alternatively: Adenosyl cobinamide + GTP <=> Adenosyl cobinamide phosphate + GDP (R06558, EC 2.7.1.156). Catalysed by adenosylcobinamide kinase / adenosylcobinamide-phosphate guanylyltransferase: Q4Q34_13410.
5. Adenosyl cobinamide phosphate => Adenosine-GDP-cobinamide. Adenosyl cobinamide phosphate + GTP <=> Adenosine-GDP-cobinamide + Diphosphate (R05222, EC 2.7.7.62). Catalysed by adenosylcobinamide kinase / adenosylcobinamide-phosphate guanylyltransferase: Q4Q34_13410.
6. New starting compound: Dimethylbenzimidazole => N1-(5-Phospho-alpha-D-ribosyl)-5,6-dimethylbenzimidazole. Nicotinate D-ribonucleotide + Dimethylbenzimidazole <=> Nicotinate + N1-(5-Phospho-alpha-D-ribosyl)-5,6-dimethylbenzimidazole + H+ (R04148, EC 2.4.2.21). Catalysed by nicotinate-nucleotide--dimethylbenzimidazole phosphoribosyltransferase: cobT (Q4Q34_13405).
7. N1-(5-Phospho-alpha-D-ribosyl)-5,6-dimethylbenzimidazole => alpha-Ribazole. N1-(5-Phospho-alpha-D-ribosyl)-5,6-dimethylbenzimidazole + H2O <=> alpha-Ribazole + Orthophosphate (R04594, EC 3.1.3.73). Catalysed by alpha-ribazole phosphatase: cobC (Q4Q34_13395).
8. Adenosine-GDP-cobinamide + alpha-Ribazole => Cobamide coenzyme. Cobamide coenzyme + GMP <=> Adenosine-GDP-cobinamide + alpha-Ribazole (R05223, EC 2.7.8.26). Catalysed by adenosylcobinamide-GDP ribazoletransferase: Q4Q34_13400.

## Siroheme biosynthesis, glutamyl-tRNA => siroheme (module M00846, partly present)
1. L-Glutamyl-tRNA(Glu) => (S)-4-Amino-5-oxopentanoate. Reaction R04109 (hemA), as in step 2 of module M00121.
2. (S)-4-Amino-5-oxopentanoate => 5-Aminolevulinate. Reaction R02272 (hemL), as in step 3 of module M00121.
3. 5-Aminolevulinate => Porphobilinogen. Reaction R00036 (hemB), as in step 4 of module M00121.
4. Porphobilinogen => Hydroxymethylbilane. Reaction R00084 (hemC), as in step 5 of module M00121.
5. Hydroxymethylbilane => Uroporphyrinogen III. Reaction R03165 (Q4Q34_05220), as in step 6 of module M00121.
6. Uroporphyrinogen III => Precorrin 2. 2 S-Adenosyl-L-methionine + Uroporphyrinogen III <=> 2 S-Adenosyl-L-homocysteine + Precorrin 2 (R03194, EC 2.1.1.107). Catalysed by uroporphyrin-III C-methyltransferase: cobA (Q4Q34_10170).
7. Precorrin 2 => Sirohydrochlorin. Precorrin 2 + NAD+ <=> Sirohydrochlorin + NADH + H+ (R03947, EC 1.3.1.76). Catalysed by precorrin-2 dehydrogenase: Q4Q34_10175.
8. Sirohydrochlorin => Siroheme. Reaction R02864. No gene is listed for this step.

## Further reactions
Coproporphyrin III => Fe-coproporphyrin III. Fe-coproporphyrin III + 2 H+ <=> Coproporphyrin III + Fe2+ (R11329, EC 4.99.1.9). Catalysed by protoporphyrin/coproporphyrin ferrochelatase: hemH.
Cob(I)yrinate a,c diamide => Adenosyl cobyrinate a,c diamide. Cob(I)yrinate a,c diamide + ATP <=> Adenosyl cobyrinate a,c diamide + Triphosphate (R05220, EC 2.5.1.17). Catalysed by cob(I)alamin adenosyltransferase: Q4Q34_01220.
Uroporphyrinogen I => Coproporphyrinogen I. Uroporphyrinogen I <=> Coproporphyrinogen I + 4 CO2 (R04972, EC 4.1.1.37). Catalysed by uroporphyrinogen decarboxylase: hemE.
Protoporphyrin => Magnesium protoporphyrin. ATP + Protoporphyrin + Magnesium cation + H2O <=> ADP + Orthophosphate + Magnesium protoporphyrin + 2 H+ (R03877, EC 6.6.1.1). Catalysed by magnesium chelatase subunit I: Q4Q34_13000.
Bilirubin beta-diglucuronide => D-Urobilinogen. Bilirubin beta-diglucuronide + 2 H2O + 3 Reduced acceptor <=> D-Urobilinogen + 2 D-Glucuronate + 3 Acceptor (R04979, EC 3.2.1.31). Catalysed by beta-glucuronidase: Q4Q34_01840.
Heme => Heme O. Heme + H2O + trans,trans-Farnesyl diphosphate <=> Heme O + Diphosphate (R07411, EC 2.5.1.141). Catalysed by heme o synthase: cyoE (Q4Q34_09710).
Heme O => Heme A. Heme O + H2O + 2 Acceptor <=> Heme A + 2 Reduced acceptor (R07412, EC 1.17.99.9). Catalysed by heme a synthase: Q4Q34_14115.
Cob(I)alamin => Cobamide coenzyme. ATP + Cob(I)alamin <=> Triphosphate + Cobamide coenzyme (R01492, EC 2.5.1.17). Catalysed by cob(I)alamin adenosyltransferase: Q4Q34_01220.
Cobinamide => Adenosyl cobinamide. ATP + Cobinamide <=> Triphosphate + Adenosyl cobinamide (R07268, EC 2.5.1.17). Catalysed by cob(I)alamin adenosyltransferase: Q4Q34_01220.

## Modules complete in this genome
Heme biosynthesis, plants and bacteria, glutamate => heme (M00121)
